Chorismate biosynthesis in Escherichia coli S88

Class: Metabolic intermediate biosynthesis. Proteins placed by automatic annotation (unreviewed entries).

Sub-pathway: chorismate from D-erythrose 4-phosphate and phosphoenolpyruvate
Step 1 of 7: 3-deoxy-7-phosphoheptulonate synthase (EC 2.5.1.54). Genes: ECS88_p0123 (B7LIB8), aroH (ECS88_1755, B7MAR5), aroG (ECS88_0770, B7MGL1), aroF (ECS88_2787, B7MIT9)
  D-erythrose 4-phosphate + phosphoenolpyruvate + H2O = 7-phospho-2-dehydro-3-deoxy-D-arabino-heptonate + phosphate [RHEA:14717]
